Organism: Phoenix dactylifera

Inferred computationally, by protein orthology, from the curated rice pathway; names of forms and residue numbers follow that pathway's proteins.

Steps, following the curated links (steps without a link are placed after those that make their inputs):

(1) Conversion of InsP3 into InsP4
I(3,4,6)P3 + ATP → I(3,4,5,6)P4 + ADP
Takes place in: cytosol
Enzyme or catalyst: ITPK, inositol-1,3,4-trisphosphate 5-kinase activity (EC 2.7.1.159)
Where:
  I(3,4,6)P3 = 1D-myo-inositol 3,4,6-trisphosphate
  I(3,4,5,6)P4 = 1D-myo-inositol 3,4,5,6-tetrakisphosphate(8-)
  ITPK = any of PDK_30s983711g002, Homologues of ITPK5, PDK_30s1119031g002
  Homologues of ITPK5 = any of PDK_30s880951g001, PDK_30s928781g003
Next: step 2

(2) Conversion of InsP4 into InsP5
I(3,4,5,6)P4 + ATP → I(1,3,4,5,6)P5 + ADP
Takes place in: cytosol
Enzyme or catalyst: ITPK, inositol-3,4,5,6-tetrakisphosphate 1-kinase activity (EC 2.7.1.134)
Where:
  I(1,3,4,5,6)P5 = myo-inositol 1,3,4,5,6-pentakisphosphate(10-)

(3) Conversion of Glu-6P into Inositol-3P
Glc6P → I3P
Takes place in: cytosol
Enzyme or catalyst: Homologues of MIPS1, inositol-3-phosphate synthase activity (EC 5.5.1.4)
Where:
  Glc6P = D-glucopyranose 6-phosphate
  I3P = 1D-myo-inositol 3-phosphate
  Homologues of MIPS1 = any of PDK_30s1002191g002, PDK_30s880221g002
Next: step 4

(4) Conversion of Inositol-3P into InsP2
I3P + ATP → I(3,4)P2 + ADP
Takes place in: cytosol
Enzyme or catalyst: PDK_30s758731g005, obsolete 2-phosphoglycerate kinase activity (EC 2.7.2)
Where:
  I(3,4)P2 = 1D-myo-inositol 3,4-bisphosphate

(5) Conversion of Inositol-3P into Myo-Inositol
I3P + H2O → Ins + Pi
Takes place in: cytosol
Enzyme or catalyst: Homologues of IMP-1, inositol monophosphate 1-phosphatase activity (EC 3.1.3.25)
Where:
  Ins = myo-inositol
  Homologues of IMP-1 = any of PDK_30s1137831g001, PDK_30s895221g003

Participating genes (9): PDK_30s1002191g002, PDK_30s1119031g002, PDK_30s1137831g001, PDK_30s758731g005, PDK_30s880221g002, PDK_30s880951g001, PDK_30s895221g003, PDK_30s928781g003, PDK_30s983711g002

These steps make up the pathway: Phytic acid biosynthesis (lipid-independent)
Plant Reactome R-PDA-1119434; GO: obsolete myo-inositol hexakisphosphate biosynthetic process, lipid-independent (GO:0033548)

Part of: Phytic acid biosynthesis